Organism: Phenylobacterium haematophilum. Proteins placed by automatic annotation (unreviewed entries).

Sub-pathway: (S)-malate from isocitrate
Step 2 of 2: malate synthase (EC 2.3.3.9). Genes: glcB (GGQ61_002415, A0A840A301)
  glyoxylate + acetyl-CoA + H2O = (S)-malate + CoA + H(+) [RHEA:18181]

Pathway: glyoxylate cycle (carbohydrate metabolism) in Phenylobacterium haematophilum.
